Pathway: Fatty acid degradation - Lysinibacillus agricola
KEGG pathway lagr00071
Organism: Lysinibacillus agricola (Prokaryotes > Bacteria > Bacilli > Lysinibacillus)
The steps and any description are KEGG's general ones. This genome's genes are matched to them by orthology.
Class: Metabolism > Lipid metabolism

## beta-Oxidation (module M00087, partly present)
(1) Palmitoyl-CoA => trans-Hexadec-2-enoyl-CoA. Palmitoyl-CoA + FAD <=> trans-Hexadec-2-enoyl-CoA + FADH2 (R01279, EC 1.3.8.7). Catalysed by acyl-CoA dehydrogenase: FJQ98_07475, FJQ98_14880, FJQ98_02165.
(2) trans-Hexadec-2-enoyl-CoA <=> (S)-3-Hydroxyhexadecanoyl-CoA. (S)-3-Hydroxyhexadecanoyl-CoA <=> trans-Hexadec-2-enoyl-CoA + H2O (R04738, EC 4.2.1.17). Catalysed by enoyl-CoA hydratase: FJQ98_13340, FJQ98_21305.
(3) (S)-3-Hydroxyhexadecanoyl-CoA <=> 3-Oxopalmitoyl-CoA. Reaction R04737. No gene is listed for this step.
(4) 3-Oxopalmitoyl-CoA <=> Tetradecanoyl-CoA + Acetyl-CoA. Tetradecanoyl-CoA + Acetyl-CoA <=> CoA + 3-Oxopalmitoyl-CoA (R03991, EC 2.3.1.16). Catalysed by acetyl-CoA acyltransferase: FJQ98_08430.
(5) Tetradecanoyl-CoA => trans-Tetradec-2-enoyl-CoA. Tetradecanoyl-CoA + FAD <=> trans-Tetradec-2-enoyl-CoA + FADH2 (R03990, EC 1.3.8.7). Catalysed by acyl-CoA dehydrogenase: FJQ98_07475, FJQ98_14880, FJQ98_02165.
(6) trans-Tetradec-2-enoyl-CoA <=> (S)-3-Hydroxytetradecanoyl-CoA. (S)-3-Hydroxytetradecanoyl-CoA <=> trans-Tetradec-2-enoyl-CoA + H2O (R04740, EC 4.2.1.17). Catalysed by enoyl-CoA hydratase: FJQ98_13340, FJQ98_21305.
(7) (S)-3-Hydroxytetradecanoyl-CoA <=> 3-Oxotetradecanoyl-CoA. Reaction R04739. No gene is listed for this step.
(8) 3-Oxotetradecanoyl-CoA <=> Lauroyl-CoA + Acetyl-CoA. Lauroyl-CoA + Acetyl-CoA <=> CoA + 3-Oxotetradecanoyl-CoA (R03858, EC 2.3.1.16). Catalysed by acetyl-CoA acyltransferase: FJQ98_08430.
(9) Lauroyl-CoA => 2-trans-Dodecenoyl-CoA. Lauroyl-CoA + FAD <=> 2-trans-Dodecenoyl-CoA + FADH2 (R03857, EC 1.3.8.7). Catalysed by acyl-CoA dehydrogenase: FJQ98_07475, FJQ98_14880, FJQ98_02165.
(10) 2-trans-Dodecenoyl-CoA <=> (S)-3-Hydroxydodecanoyl-CoA. (S)-3-Hydroxydodecanoyl-CoA <=> 2-trans-Dodecenoyl-CoA + H2O (R04170, EC 4.2.1.17). Catalysed by enoyl-CoA hydratase: FJQ98_13340, FJQ98_21305.
(11) (S)-3-Hydroxydodecanoyl-CoA <=> 3-Oxododecanoyl-CoA. Reaction R04741. No gene is listed for this step.
(12) 3-Oxododecanoyl-CoA <=> Decanoyl-CoA + Acetyl-CoA. Decanoyl-CoA + Acetyl-CoA <=> CoA + 3-Oxododecanoyl-CoA (R04742, EC 2.3.1.16). Catalysed by acetyl-CoA acyltransferase: FJQ98_08430.
(13) Decanoyl-CoA => trans-Dec-2-enoyl-CoA. Decanoyl-CoA + FAD <=> trans-Dec-2-enoyl-CoA + FADH2 (R04754, EC 1.3.8.7). Catalysed by acyl-CoA dehydrogenase: FJQ98_07475, FJQ98_14880, FJQ98_02165.
(14) trans-Dec-2-enoyl-CoA <=> (S)-Hydroxydecanoyl-CoA. (S)-Hydroxydecanoyl-CoA <=> trans-Dec-2-enoyl-CoA + H2O (R04744, EC 4.2.1.17). Catalysed by enoyl-CoA hydratase: FJQ98_13340, FJQ98_21305.
(15) (S)-Hydroxydecanoyl-CoA <=> 3-Oxodecanoyl-CoA. Reaction R04743. No gene is listed for this step.
(16) 3-Oxodecanoyl-CoA <=> Octanoyl-CoA + Acetyl-CoA. Octanoyl-CoA + Acetyl-CoA <=> CoA + 3-Oxodecanoyl-CoA (R03778, EC 2.3.1.16). Catalysed by acetyl-CoA acyltransferase: FJQ98_08430.
(17) Octanoyl-CoA => trans-Oct-2-enoyl-CoA. Octanoyl-CoA + FAD <=> trans-Oct-2-enoyl-CoA + FADH2 (R03777, EC 1.3.8.7). Catalysed by acyl-CoA dehydrogenase: FJQ98_07475, FJQ98_14880, FJQ98_02165.
(18) trans-Oct-2-enoyl-CoA <=> (S)-3-Hydroxyoctanoyl-CoA. (S)-3-Hydroxyoctanoyl-CoA <=> trans-Oct-2-enoyl-CoA + H2O (R04746, EC 4.2.1.17). Catalysed by enoyl-CoA hydratase: FJQ98_13340, FJQ98_21305.
(19) (S)-3-Hydroxyoctanoyl-CoA <=> 3-Oxooctanoyl-CoA. Reaction R04745. No gene is listed for this step.
(20) 3-Oxooctanoyl-CoA <=> Hexanoyl-CoA + Acetyl-CoA. Hexanoyl-CoA + Acetyl-CoA <=> CoA + 3-Oxooctanoyl-CoA (R04747, EC 2.3.1.16). Catalysed by acetyl-CoA acyltransferase: FJQ98_08430.
(21) Hexanoyl-CoA => trans-Hex-2-enoyl-CoA. Hexanoyl-CoA + FAD <=> trans-Hex-2-enoyl-CoA + FADH2 (R04751, EC 1.3.8.1, 1.3.8.7). Catalysed by butyryl-CoA dehydrogenase: FJQ98_03445; acyl-CoA dehydrogenase: FJQ98_07475, FJQ98_14880, FJQ98_02165.
(22) trans-Hex-2-enoyl-CoA <=> (S)-Hydroxyhexanoyl-CoA. Reaction R04749. No gene is listed for this step.
(23) (S)-Hydroxyhexanoyl-CoA <=> 3-Oxohexanoyl-CoA. Reaction R04748. No gene is listed for this step.
(24) 3-Oxohexanoyl-CoA <=> Butanoyl-CoA + Acetyl-CoA. Acetyl-CoA + Butanoyl-CoA <=> CoA + 3-Oxohexanoyl-CoA (R01177, EC 2.3.1.16, 2.3.1.9). Catalysed by acetyl-CoA C-acetyltransferase: FJQ98_03430, FJQ98_07025; acetyl-CoA acyltransferase: FJQ98_08430.
(25) Butanoyl-CoA => Crotonoyl-CoA. Butanoyl-CoA + FAD <=> FADH2 + Crotonoyl-CoA (R01175, EC 1.3.8.1, 1.3.8.7). Catalysed by butyryl-CoA dehydrogenase: FJQ98_03445; acyl-CoA dehydrogenase: FJQ98_07475, FJQ98_14880, FJQ98_02165.
(26) Crotonoyl-CoA <=> (S)-3-Hydroxybutanoyl-CoA. (S)-3-Hydroxybutanoyl-CoA <=> Crotonoyl-CoA + H2O (R03026, EC 4.2.1.17). Catalysed by enoyl-CoA hydratase: FJQ98_13340, FJQ98_21305.
(27) (S)-3-Hydroxybutanoyl-CoA <=> Acetoacetyl-CoA. Reaction R01975. No gene is listed for this step.
(28) Acetoacetyl-CoA <=> Acetyl-CoA. 2 Acetyl-CoA <=> CoA + Acetoacetyl-CoA (R00238, EC 2.3.1.16, 2.3.1.9). Catalysed by acetyl-CoA C-acetyltransferase: FJQ98_03430, FJQ98_07025; acetyl-CoA acyltransferase: FJQ98_08430.

## Further reactions
* Hexadecanoic acid <=> Palmitoyl-CoA. ATP + Hexadecanoic acid + CoA <=> AMP + Palmitoyl-CoA + Diphosphate (R01280, EC 6.2.1.3). Catalysed by long-chain-fatty-acid---CoA ligase: FJQ98_21315, FJQ98_22825.
* Primary alcohol <=> Aldehyde. Primary alcohol + NAD+ <=> Aldehyde + NADH + H+ (R00623, EC 1.1.1.1). Catalysed by alcohol dehydrogenase: FJQ98_21830.
* Aldehyde <=> Fatty acid. Aldehyde + NAD+ + H2O <=> Fatty acid + NADH + H+ (R00631, EC 1.2.1.3). Catalysed by aldehyde dehydrogenase (NAD+): FJQ98_09655, FJQ98_04820.

## Modules complete in this genome
* beta-Oxidation, acyl-CoA synthesis (M00086)
